MapMan bin: Cell cycle organisation > mitosis and meiosis > meiotic recombination > meiotic exit > meiotic exit regulator (MS5/TDM1)
Species: Eucalyptus grandis
Database: MapMan bin assignment (PLAZA 5.0)
Identifier: 13.3.5.6.1
Parent bin: Cell cycle organisation > mitosis and meiosis > meiotic recombination > meiotic exit

Genes assigned to this bin (3):
- Eucgr.J02462
- LOC104425583 (uncharacterized LOC104425583)
- Eucgr.L00875
